EMBL GEMs Amycolatopsis marina CGMCC 4 3568: Murein Biosynthesis
Organism: Amycolatopsis marina CGMCC 4 3568
7 reactions and 4 genes.
The model file names no subsystems; reactions are grouped by the subsystem or pathway that their identifiers have in BiGG, VMH, KEGG or MetaCyc, so a group may be only a fragment of its pathway.

1. Murein D,D-carboxypeptidase (murein5p3p) (periplasm), EC 3.4.16.4
   H2O + Two linked disacharide pentapeptide and tripeptide murein units (uncrosslinked, middle of chain) -> D-Alanine + Two linked disacharide tetrapeptide and tripeptide murein units (uncrosslinked, middle of chain)  (periplasm)
   Genes: WP_091672027.1

2. Murein polymerizing transglycosylase
   2 Undecaprenyl-diphospho-N-acetylmuramoyl-(N-acetylglucosamine)-L-ala-D-glu-meso-2,6-diaminopimeloyl-D-ala-D-ala [cytosol] -> 2 H+ [cytosol] + 2 Undecaprenyl diphosphate [cytosol] + Two linked disacharide pentapeptide murein units (uncrosslinked, middle of chain) [periplasm]
   Genes: WP_091668763.1

3. Murein crosslinking transpeptidase 1A:(A2pm->D-ala) (periplasm)
   Two linked disacharide pentapeptide murein units (uncrosslinked, middle of chain) -> D-Alanine + Two disacharide linked murein units, pentapeptide crosslinked tetrapeptide (A2pm->D-ala) (middle of chain)  (periplasm)
   Genes: WP_091669020.1 or WP_091674292.1

4. Murein D,D-carboxypeptidase (murein5px4p) (periplasm), EC 3.4.16.4
   H2O + Two disacharide linked murein units, pentapeptide crosslinked tetrapeptide (A2pm->D-ala) (middle of chain) -> D-Alanine + Two disacharide linked murein units, tetrapeptide corsslinked tetrapeptide (A2pm->D-ala) (middle of chain)  (periplasm)
   Genes: WP_091672027.1

5. Murein crosslinking transpeptidase 1B:(A2pm->A2pm) (periplasm)
   Two linked disacharide pentapeptide murein units (uncrosslinked, middle of chain) -> D-Alanyl-D-alanine + Two disacharide linked murein units, pentapeptide corsslinked tripeptide (A2pm->A2pm) (middle of chain)  (periplasm)
   Genes: WP_091669020.1 or WP_091674292.1

6. Murein D,D-carboxypeptidase (murein5p5p) (periplasm), EC 3.4.16.4
   H2O + Two linked disacharide pentapeptide murein units (uncrosslinked, middle of chain) -> D-Alanine + Two linked disacharide pentapeptide and tetrapeptide murein units (uncrosslinked, middle of chain)  (periplasm)
   Genes: WP_091672027.1

7. Murein D,D-carboxypeptidase (murein5p4p) (periplasm), EC 3.4.16.4
   H2O + Two linked disacharide pentapeptide and tetrapeptide murein units (uncrosslinked, middle of chain) -> D-Alanine + Two linked disacharide tetrapeptide murein units (uncrosslinked, middle of chain)  (periplasm)
   Genes: WP_091672027.1